Pathway: Bacterial chemotaxis - Cellvibrio sp. PSBB006
KEGG pathway cell02030
Organism: Cellvibrio sp. PSBB006 (Prokaryotes > Bacteria > other Gammaproteobacteria > Cellvibrio)
Projected from a reference pathway through KEGG orthologs, so not all of it need apply to this organism.
Class: Cellular Processes > Cell motility

Chemotaxis is the process by which cells sense chemical gradients in their environment and then move towards more favorable conditions. In chemotaxis, events at the receptors control autophosphorylation of the CheA histidine kinase, and the phosphohistidine is the substrate for the response regulator CheY, which catalyzes the transfer of the phosphoryl group to a conserved aspartate. The resulting CheY-P can interact with the switch mechanism in the motor. This interaction causes a change in behavior, such as in direction or speed of rotation of flagella.

Interactions and regulation (reference wiring, genes placed by orthology):
Key: -> activation, -| inhibition, => induced expression, =| repressed expression, --- binding, -+- dissociation, ..> indirect effect, -/- lost interaction, ... state change.
CBR65_04935 [cheA]/CBR65_14355 [cheA]/CBR65_17545 [cheA] -> CBR65_04240 [cheY] group (CBR65_04240 [cheY], CBR65_04945 [cheY], CBR65_14360 [cheY], CBR65_17535 [cheY]); CBR65_04930 [cheB]/CBR65_17570 [cheB]; CBR65_05325 [cheV] (phosphorylation)
CBR65_04930 [cheB]/CBR65_17570 [cheB] -> CBR65_01735 [mcp] group (CBR65_01735 [mcp], CBR65_03805 [mcp], CBR65_04115 [mcp], CBR65_05465 [mcp], CBR65_06650 [mcp], CBR65_06655 [mcp], CBR65_08050 [mcp], CBR65_09890 [mcp], CBR65_10725 [mcp], CBR65_11240 [mcp], CBR65_11405 [mcp], CBR65_11410 [mcp], CBR65_11750 [mcp], CBR65_11755 [mcp], CBR65_16555 [mcp], CBR65_16565 [mcp], CBR65_17530 [mcp]); CBR65_04550 [aer]/CBR65_05375 [aer] (demethylation, inhibition)
CBR65_04550 [aer]/CBR65_05375 [aer] -> the complex of CBR65_04905 [cheW]/CBR65_04910 [cheW]/CBR65_17550 [cheW] + CBR65_04935 [cheA]/CBR65_14355 [cheA]/CBR65_17545 [cheA]
CBR65_01735 [mcp] group -> the complex of CBR65_04905 [cheW]/CBR65_04910 [cheW]/CBR65_17550 [cheW] + CBR65_04935 [cheA]/CBR65_14355 [cheA]/CBR65_17545 [cheA]
CBR65_04240 [cheY] group ..> the complex of CBR65_05070 [fliN] + CBR65_05075 [fliM] + CBR65_05120 [fliG]
the complex of CBR65_05070 [fliN] + CBR65_05075 [fliM] + CBR65_05120 [fliG] ..> the complex of motC/CBR65_17840 [motA] + CBR65_04920 [motB]/CBR65_17845 [motB]
CBR65_17565 [cheD] -> CBR65_01735 [mcp] group; CBR65_04550 [aer]/CBR65_05375 [aer]
CBR65_05320 [cheR]/CBR65_08545 [cheR]/CBR65_17560 [cheR] -> CBR65_01735 [mcp] group; CBR65_04550 [aer]/CBR65_05375 [aer] (methylation, inhibition)
CBR65_04940 [cheZ] -| CBR65_04240 [cheY] group (dephosphorylation)
CBR65_14365 [cheX] -| CBR65_04240 [cheY] group (dephosphorylation)
CBR65_05070 [fliN] -| CBR65_04240 [cheY] group (dephosphorylation)

Genes:
CBR65_01735: hypothetical protein [K03406]
CBR65_03805: methyl-accepting chemotaxis protein [K03406]
CBR65_04115: hypothetical protein [K03406]
CBR65_05465: methyl-accepting chemotaxis protein [K03406]
CBR65_06650: chemotaxis protein [K03406]
CBR65_06655: hypothetical protein [K03406]
CBR65_08050: hypothetical protein [K03406]
CBR65_09890: hypothetical protein [K03406]
CBR65_10725: methyl-accepting chemotaxis protein [K03406]
CBR65_11240: hypothetical protein [K03406]
CBR65_11405: chemotaxis protein [K03406]
CBR65_11410: hypothetical protein [K03406]
CBR65_11750: chemotaxis protein [K03406]
CBR65_11755: chemotaxis protein [K03406]
CBR65_16555: hypothetical protein [K03406]
CBR65_16565: chemotaxis protein [K03406]
CBR65_17530: chemotaxis protein [K03406]
CBR65_04550: chemotaxis protein [K03776]
CBR65_05375: aerotaxis receptor Aer [K03776]
CBR65_04935: chemotaxis protein CheA [K03407; EC 2.7.13.3]
CBR65_14355: hypothetical protein [K03407; EC 2.7.13.3]
CBR65_17545: chemotaxis protein CheA [K03407; EC 2.7.13.3]
CBR65_04905: chemotaxis protein CheW [K03408]
CBR65_04910: flagellar hook-basal body complex protein FliE [K03408]
CBR65_17550: chemotaxis protein CheW [K03408]
CBR65_04240: hypothetical protein [K03413]
CBR65_04945: response regulator [K03413]
CBR65_14360: response regulator [K03413]
CBR65_17535: two-component system response regulator [K03413]
CBR65_04940: chemotaxis protein CheZ [K03414]
CBR65_14365: chemotaxis protein CheX [K03409]
CBR65_04930: chemotaxis response regulator protein-glutamate methylesterase [K03412; EC 3.1.1.61, 3.5.1.44]
CBR65_17570: chemotaxis response regulator protein-glutamate methylesterase [K03412; EC 3.1.1.61, 3.5.1.44]
CBR65_05325: chemotaxis protein CheW [K03415]
CBR65_17565: chemotaxis protein CheB [K03411; EC 3.5.1.44]
CBR65_05320: chemotaxis protein [K00575; EC 2.1.1.80]
CBR65_08545: chemotaxis protein CheR [K00575; EC 2.1.1.80]
CBR65_17560: SAM-dependent methyltransferase [K00575; EC 2.1.1.80]
CBR65_05120: flagellar motor switch protein FliG [K02410]
CBR65_05075: flagellar motor switch protein FliM [K02416]
CBR65_05070: flagellar motor switch protein FliN [K02417]
motC (CBR65_04925): flagellar motor protein [K02556]
CBR65_17840: flagellar motor stator protein MotA [K02556]
CBR65_04920: flagellar motor protein MotB [K02557]
CBR65_17845: chemotaxis protein MotB [K02557]
